A KEGG organism pathway
Organism: Borrelia venezuelensis (Prokaryotes > Bacteria > Spirochaetota > Borrelia)
Genes are placed on KEGG's reference pathway by orthology. The organism may not use every step.

## Reaction sequence 1
(1) Glycerone phosphate <=> D-Glyceraldehyde 3-phosphate. D-Glyceraldehyde 3-phosphate <=> Glycerone phosphate (R01015, EC 5.3.1.1). Catalysed by triosephosphate isomerase (TIM): bvRMA01_000054.
(2) D-Glyceraldehyde 3-phosphate <=> 3-Phospho-D-glyceroyl phosphate. D-Glyceraldehyde 3-phosphate + Orthophosphate + NAD+ <=> 3-Phospho-D-glyceroyl phosphate + NADH + H+ (R01061, EC 1.2.1.12). Catalysed by glyceraldehyde 3-phosphate dehydrogenase (phosphorylating): gap (bvRMA01_000056).
(3) 3-Phospho-D-glyceroyl phosphate <=> 3-Phospho-D-glycerate. ATP + 3-Phospho-D-glycerate <=> ADP + 3-Phospho-D-glyceroyl phosphate (R01512, EC 2.7.2.3). Catalysed by phosphoglycerate kinase: bvRMA01_000055.
(4) 3-Phospho-D-glycerate <=> 2-Phospho-D-glycerate. 2-Phospho-D-glycerate <=> 3-Phospho-D-glycerate (R01518, EC 5.4.2.11). Catalysed by 2,3-bisphosphoglycerate-dependent phosphoglycerate mutase: gpmA (bvRMA01_000662).
(5) 2-Phospho-D-glycerate <=> Phosphoenolpyruvate. 2-Phospho-D-glycerate <=> Phosphoenolpyruvate + H2O (R00658, EC 4.2.1.11). Catalysed by enolase 1/2/3: eno (bvRMA01_000331).
(6) Phosphoenolpyruvate => Pyruvate. ATP + Pyruvate <=> ADP + Phosphoenolpyruvate (R00200, EC 2.7.1.40). Catalysed by pyruvate kinase: pyk (bvRMA01_000342).

## Reaction sequence 2 (genes listed for only part of it)
(1) alpha-D-Glucose => alpha-D-Glucose 6-phosphate. Reaction R01786 or R02189 or R09085. No gene is listed for this step.
(2) alpha-D-Glucose 6-phosphate <=> D-Fructose 6-phosphate (R13199, EC 5.3.1.9). Catalysed by glucose-6-phosphate isomerase: bvRMA01_000737.
(3) D-Fructose 6-phosphate => D-Fructose 1,6-bisphosphate. ATP + D-Fructose 6-phosphate <=> ADP + D-Fructose 1,6-bisphosphate (R00756, EC 2.7.1.11). Catalysed by 6-phosphofructokinase 1: bvRMA01_000734.
(4) D-Fructose 1,6-bisphosphate <=> Glycerone phosphate + D-Glyceraldehyde 3-phosphate (R01068, EC 4.1.2.13). Catalysed by fructose-bisphosphate aldolase, class II: fbaA (bvRMA01_000441).
(5) Glycerone phosphate <=> D-Glyceraldehyde 3-phosphate. Reaction R01015 (bvRMA01_000054), as in step 1 of reaction sequence 1.
(6) D-Glyceraldehyde 3-phosphate <=> 3-Phospho-D-glyceroyl phosphate. Reaction R01061 (gap), as in step 2 of reaction sequence 1.
(7) 3-Phospho-D-glyceroyl phosphate <=> 3-Phospho-D-glycerate. Reaction R01512 (bvRMA01_000055), as in step 3 of reaction sequence 1.
(8) 3-Phospho-D-glycerate <=> 2-Phospho-D-glycerate. Reaction R01518 (gpmA), as in step 4 of reaction sequence 1.
(9) 2-Phospho-D-glycerate <=> Phosphoenolpyruvate. Reaction R00658 (eno), as in step 5 of reaction sequence 1.
(10) Phosphoenolpyruvate => Pyruvate. Reaction R00200 (pyk), as in step 6 of reaction sequence 1.

## Further reactions
- alpha-D-Glucose 6-phosphate <=> beta-D-Glucose 6-phosphate (R02739, EC 5.3.1.9). Catalysed by glucose-6-phosphate isomerase: bvRMA01_000737.
- alpha-D-Glucose 6-phosphate <=> beta-D-Fructose 6-phosphate (R02740, EC 5.3.1.9). Catalysed by glucose-6-phosphate isomerase: bvRMA01_000737.
- D-Fructose 6-phosphate <=> D-Fructose 1,6-bisphosphate. Diphosphate + D-Fructose 6-phosphate <=> Orthophosphate + D-Fructose 1,6-bisphosphate (R00764, EC 2.7.1.90). Catalysed by diphosphate-dependent phosphofructokinase: bvRMA01_000020.
- (S)-Lactate <=> Pyruvate. (S)-Lactate + NAD+ <=> Pyruvate + NADH + H+ (R00703, EC 1.1.1.27). Catalysed by L-lactate dehydrogenase: bvRMA01_000084.
- D-Glucose 1-phosphate <=> alpha-D-Glucose 6-phosphate (R00959, EC 5.4.2.2). Catalysed by phosphoglucomutase: bvRMA01_000004, bvRMA01_000863, bvRMA01_000921, bvRMA01_001041.
- D-Glucose => alpha-D-Glucose 6-phosphate. Protein N(pi)-phospho-L-histidine + D-Glucose <=> Protein histidine + alpha-D-Glucose 6-phosphate (R02738, EC 2.7.1.199). Catalysed by sugar PTS system EIIA component: crr (bvRMA01_000559); maltose/glucose PTS system EIICB component: bvRMA01_000113, bvRMA01_000649, bvRMA01_001185, bvRMA01_001186, bvRMA01_001217, bvRMA01_001218.
- Salicin => Salicin 6-phosphate. Protein N(pi)-phospho-L-histidine + Salicin <=> Protein histidine + Salicin 6-phosphate (R04394, EC 2.7.1.-). Catalysed by sugar PTS system EIIA component: crr.
- Arbutin => Arbutin 6-phosphate. Protein N(pi)-phospho-L-histidine + Arbutin <=> Protein histidine + Arbutin 6-phosphate (R05132, EC 2.7.1.-). Catalysed by sugar PTS system EIIA component: crr.

The pathway described above: Glycolysis / Gluconeogenesis - Borrelia venezuelensis
KEGG pathway bvw00010
Class: Metabolism > Carbohydrate metabolism

## Modules complete in this genome
- Glycolysis, core module involving three-carbon compounds (M00002)
